Organism: Quercus suber
Source: CorkoakCyc enzyme list, placed on PMN pathways by enzyme name (computationally predicted pathway/genome database)

Steps:
1. glyoxylate + L-alanine <=> glycine + pyruvate (EC 2.6.1.44)
   enzyme: serine--pyruvate aminotransferase, encoded by LOC111990546, LOC112019627, LOC112023895, LOC112010088, LOC111997815, LOC112000437, LOC111987973

Genes (7): LOC111990546, LOC112019627, LOC112023895, LOC112010088, LOC111997815, LOC112000437, LOC111987973

This is the pathway glycine biosynthesis III

Identifier: GLYSYN-ALA-PWY
Pathway class: Glycine Biosynthesis
Evidence in the reference record: computational

Summary (from the reference record of this pathway):
General Background

Saccharomyces cerevisiae can biosynthesize glycine via three different pathways.

When the cells are grown with glucose as the carbon source, two alternative pathways operate. In one pathway L-threonine aldolase, encoded by GLY1, produces glycine from L-threonine (which is produced from the glycolytic intermediate oxaloacetate) (see glycine biosynthesis IV). In the other pathway glycine is formed from L-serine (a product of 3-phospho-D-glycerate, another glycolytic intermediate) via two serine hydroxymethyltransferases - a cytosolic enzyme (SHMT2) and a mitochondrial enzyme (SHMT1) (see glycine biosynthesis I). The two isoforms are reported to work in opposite directions, depending on the culture conditions [PMID 9398220].

When the cells are grown with a non-fermentable carbon source, such as ethanol and acetate, glycine is produced from glyoxylate, a product of the glyoxylate cycle, by the enzyme alanine--glyoxylate aminotransferase 1 (see glycine biosynthesis III).

About This Pathway

alanine--glyoxylate aminotransferase 1 is one of three different enzymes used for glycine synthesis in Saccharomyces cerevisiae. This enzyme is active only during growth on non-fermentable carbon sources, and enables Saccharomyces cerevisiae to grow on ethanol as sole carbon source, by alleviating the need for glycolytic intermediates as the precursors for glycine [PMID 14745783].

Alanine--glyoxylate transaminase is widely distributed, and has been documented in archaea, bacteria and eukaryota.
